Organism: Oryza sativa Japonica Group
Source: MapMan bin assignment (MapMan store resource 541)

Genes assigned to this bin (1):
- LOC4340497 (kinesin-like protein KIN-14L)

MapMan bin: Cytoskeleton organisation > plastid movement > accessory motility factor (KAC)
Identifier: 20.5.2
Parent bin: Cytoskeleton organisation > plastid movement
